# Galactose metabolism - Rufibacter sp. DG15C
KEGG pathway rud00052
Organism: Rufibacter sp. DG15C (Prokaryotes > Bacteria > Bacteroidota > Rufibacter)
Derived from the reference map by orthology, which does not show that the pathway is active here.
Class: Metabolism > Carbohydrate metabolism

[Galactose degradation, Leloir pathway, galactose => alpha-D-glucose-1P (module M00632, complete in this genome)]
1. D-Galactose <=> alpha-D-Galactose (R10619, EC 5.1.3.3). Catalysed by aldose 1-epimerase: TH61_08455.
2. alpha-D-Galactose => alpha-D-Galactose 1-phosphate. ATP + alpha-D-Galactose <=> ADP + alpha-D-Galactose 1-phosphate (R01092, EC 2.7.1.6). Catalysed by galactokinase: TH61_08430.
3. alpha-D-Galactose 1-phosphate + UDP-glucose <=> UDP-alpha-D-galactose + D-Glucose 1-phosphate. UDP-glucose + alpha-D-Galactose 1-phosphate <=> D-Glucose 1-phosphate + UDP-alpha-D-galactose (R00955, EC 2.7.7.12). Catalysed by UDPglucose--hexose-1-phosphate uridylyltransferase: TH61_08425.
4. UDP-alpha-D-galactose <=> UDP-glucose. UDP-glucose <=> UDP-alpha-D-galactose (R00291, EC 5.1.3.2). Catalysed by UDP-glucose 4-epimerase: TH61_07295.

[Further reactions]
UDP-alpha-D-galactose <=> UDP-alpha-D-galactofuranose (R00505, EC 5.4.99.9). Catalysed by UDP-galactopyranose mutase: TH61_09820.
D-Tagatose 6-phosphate <=> D-Tagatose 1,6-bisphosphate. D-Tagatose 6-phosphate + ATP <=> D-Tagatose 1,6-bisphosphate + ADP (R03236, EC 2.7.1.11). Catalysed by 6-phosphofructokinase 1: TH61_17065; 6-phosphofructokinase 2: TH61_05065.
D-Tagatose 6-phosphate <=> D-Tagatose 1,6-bisphosphate. CTP + D-Tagatose 6-phosphate <=> CDP + D-Tagatose 1,6-bisphosphate (R03237, EC 2.7.1.11). Catalysed by 6-phosphofructokinase 1: TH61_17065; 6-phosphofructokinase 2: TH61_05065.
D-Tagatose 6-phosphate <=> D-Tagatose 1,6-bisphosphate. UTP + D-Tagatose 6-phosphate <=> UDP + D-Tagatose 1,6-bisphosphate (R03238, EC 2.7.1.11). Catalysed by 6-phosphofructokinase 1: TH61_17065; 6-phosphofructokinase 2: TH61_05065.
D-Tagatose 6-phosphate <=> D-Tagatose 1,6-bisphosphate. ITP + D-Tagatose 6-phosphate <=> IDP + D-Tagatose 1,6-bisphosphate (R03239, EC 2.7.1.11). Catalysed by 6-phosphofructokinase 1: TH61_17065; 6-phosphofructokinase 2: TH61_05065.
Lactose => alpha-D-Glucose + D-Galactose. Lactose + H2O <=> alpha-D-Glucose + D-Galactose (R01678, EC 3.2.1.23). Catalysed by beta-galactosidase: TH61_17240.
alpha-D-Glucose <=> alpha-D-Glucose 6-phosphate. ATP + alpha-D-Glucose <=> ADP + alpha-D-Glucose 6-phosphate (R01786, EC 2.7.1.2). Catalysed by glucokinase: TH61_16485.
Galactan => D-Galactose. Galactan + H2O <=> D-Galactose + Galactan (R01105, EC 3.2.1.23). Catalysed by beta-galactosidase: TH61_17240.
D-Glucose 1-phosphate <=> alpha-D-Glucose 6-phosphate (R00959, EC 5.4.2.2). Catalysed by phosphoglucomutase: TH61_16755.

[Modules complete in this genome]
Galactose degradation, Leloir pathway, galactose => alpha-D-glucose-1P (M00632)
UDP-Gal biosynthesis, Gal => UDP-Gal (M00554)
UDP-Galf biosynthesis, UDP-Glc => UDP-Galf (M01004)
